A KEGG organism pathway
Organism: Mercurialis annua (annual mercury) (Eukaryotes > Plants > Eudicots > Spurge family)
The steps and any description are KEGG's general ones. This genome's genes are matched to them by orthology.
Only part of this genome's gene assignments is listed here.

[Reaction sequence 1 (genes listed for only part of it)]
1) L-Methionine => S-Adenosyl-L-methionine. Orthophosphate + Diphosphate + S-Adenosyl-L-methionine <=> ATP + L-Methionine + H2O (R00177, EC 2.5.1.6). Catalysed by S-adenosylmethionine synthetase: 126673152, 126678019, 126686666.
2) S-Adenosyl-L-methionine => Nicotianamine. 3 S-Adenosyl-L-methionine <=> 3 5'-Methylthioadenosine + Nicotianamine (R00075, EC 2.5.1.43). Catalysed by nicotianamine synthase: 126669664, 126670448, 126675397.
3) Nicotianamine => 3''-Deamino-3''-oxonicotianamine. Reaction R07277.
4) 3''-Deamino-3''-oxonicotianamine => 2'-Deoxymugineic acid. 2'-Deoxymugineic acid + NAD+ <=> 3''-Deamino-3''-oxonicotianamine + NADH + H+ (R07141, EC 1.1.1.285). Catalysed by 3''-deamino-3''-oxonicotianamine reductase: 126681061, 126681062, 126686252, 126686307. Alternatively: 2'-Deoxymugineic acid + NADP+ <=> 3''-Deamino-3''-oxonicotianamine + NADPH + H+ (R07142, EC 1.1.1.285). Catalysed by 3''-deamino-3''-oxonicotianamine reductase: 126681061, 126681062, 126686252, 126686307.
5) 2'-Deoxymugineic acid => Mugineic acid. Reaction R07185.
6) Mugineic acid => 3-Epihydroxymugineic acid. Reaction R07186.
7) From the product of step 4: 2'-Deoxymugineic acid => 3-Epihydroxy-2'-deoxymugineic acid. Reaction R07187.
8) 3-Epihydroxy-2'-deoxymugineic acid => 3-Epihydroxymugineic acid. Reaction R12826.

[Reaction sequence 2 (genes listed for only part of it)]
1) Crocetin => beta-D-Glucosyl crocetin. UDP-glucose + Crocetin <=> UDP + beta-D-Glucosyl crocetin (R09757, EC 2.4.1.271). Catalysed by crocetin glucosyltransferase: 126657812, 126679515.
2) beta-D-Glucosyl crocetin => beta-D-Gentiobiosyl crocetin. Reaction R10988.
3) beta-D-Gentiobiosyl crocetin => trans-Crocetin (beta-D-glucosyl) (beta-D-gentibiosyl) ester. UDP-glucose + beta-D-Gentiobiosyl crocetin <=> UDP + trans-Crocetin (beta-D-glucosyl) (beta-D-gentibiosyl) ester (R09759, EC 2.4.1.271). Catalysed by crocetin glucosyltransferase: 126657812, 126679515.
4) From the product of step 1: beta-D-Glucosyl crocetin => Bis(beta-D-glucosyl) crocetin. UDP-glucose + beta-D-Glucosyl crocetin <=> UDP + Bis(beta-D-glucosyl) crocetin (R09758, EC 2.4.1.271). Catalysed by crocetin glucosyltransferase: 126657812, 126679515.
5) Bis(beta-D-glucosyl) crocetin => trans-Crocetin (beta-D-glucosyl) (beta-D-gentibiosyl) ester. Reaction R10989.
6) trans-Crocetin (beta-D-glucosyl) (beta-D-gentibiosyl) ester => Crocin. Reaction R10990.

[Further reactions]
* (S)-2,3-Epoxysqualene <=> beta-Amyrin (R06469, EC 5.4.99.39). Catalysed by beta-amyrin synthase: 126659523, 126674164, 126674624, 126680146, 126680801, 126680802, 126681312, 130014468, 130014615.
* beta-Amyrin => Oleanolic acid. beta-Amyrin + 3 Oxygen + 3 [Reduced NADPH---hemoprotein reductase] <=> Oleanolic acid + 3 [Oxidized NADPH---hemoprotein reductase] + 4 H2O (R10924, EC 1.14.14.126). Catalysed by beta-amyrin 28-monooxygenase: 126661019, 126662307, 126666805, 126667009, 126667229, 126668978, 126675482.
* Quillaic acid 3-O-beta-D-xylosyl-1,3-(beta-D-galactosyl-1,2)-beta-D-glucuronide <=> Quillaic acid 3-O-beta-D-xylosyl-1,3-(beta-D-galactosyl-1,2)-beta-D-glucuronide-28-O-beta-D-fucoside (R13155). Catalysed by 4-keto-6-deoxyglucose 4-dehydrogenase: 126654148, 126654149.
* (+)-Pinoresinol => Lariciresinol. Lariciresinol + NADP+ <=> (+)-Pinoresinol + NADPH + H+ (R10225, EC 1.23.1.1). Catalysed by pinoresinol/lariciresinol reductase: 126679873.
* Lariciresinol => Secoisolariciresinol. Secoisolariciresinol + NADP+ <=> Lariciresinol + NADPH + H+ (R10226, EC 1.23.1.2). Catalysed by pinoresinol/lariciresinol reductase: 126679873.
* Quillaic acid 3-O-alpha-L-rhamnosyl-1,3-(beta-D-galactosyl-1,2)-beta-D-glucuronide <=> Quillaic acid 3-O-alpha-L-rhamnosyl-1,3-(beta-D-galactosyl-1,2)-beta-D-glucuronide-28-O-beta-D-fucoside (R13156). Catalysed by 4-keto-6-deoxyglucose 4-dehydrogenase: 126654148, 126654149.
* (-)-Pinoresinol => (-)-Lariciresinol. (-)-Lariciresinol + NADP+ <=> (-)-Pinoresinol + NADPH + H+ (R10227, EC 1.23.1.3). Catalysed by pinoresinol/lariciresinol reductase: 126679873.
* (-)-Lariciresinol => (+)-Secoisolariciresinol. (+)-Secoisolariciresinol + NADP+ <=> (-)-Lariciresinol + NADPH + H+ (R10228, EC 1.23.1.4). Catalysed by pinoresinol/lariciresinol reductase: 126679873.
* cis-beta-D-Glucosyl-2-hydroxycinnamate => cis-2-Hydroxycinnamate. cis-beta-D-Glucosyl-2-hydroxycinnamate + H2O <=> cis-2-Hydroxycinnamate + D-Glucose (R04998, EC 3.2.1.21). Catalysed by beta-glucosidase: 126653527, 126653604, 126654596, 126657509, 126657511, 126660304, 126660305, 126660503, 126660509, 126660664, 126660880, 126661007, 126661451, 126662162, 126662297, 126666196, 126667080, 126671631, 126672086, 126673810, 126674482, 126674484, 126674485, 126674486, 126676987, 126677103, 126677104, 126678511, 126680103, 126680104, 126686649, 126686651, 130014475, 130014673; beta-glucosidase: 126665489, 126667436, 126671862, 126671863, 126682245, 126687416; beta-glucosidase: 126659259, 126659333, 126662276, 126670359.
* Feruloyl-CoA => 6-Hydroxyferuloyl-CoA. Feruloyl-CoA + 2-Oxoglutarate + Oxygen <=> 6-Hydroxyferuloyl-CoA + Succinate + CO2 (R11549, EC 1.14.11.61). Catalysed by feruloyl-CoA 6-hydroxylase: 126661176, 126661177, 126661178.
* Scopoletin => Scopolin. UDP-glucose + Scopoletin <=> UDP + Scopolin (R03594, EC 2.4.1.128). Catalysed by scopoletin glucosyltransferase: 126659593, 126660024, 126662275.
* Scopoletin => Fraxetin. Scopoletin + 2-Oxoglutarate + Oxygen <=> Fraxetin + Succinate + CO2 (R12222, EC 1.14.11.60). Catalysed by scopoletin 8-hydroxylase: 126655283, 126656567, 126656636, 126671528, 126671529, 126671535, 126679851, 126681880.
* 3-Dehydroshikimate => 3,5-Dehydroshikimate. 3-Dehydroshikimate + NADP+ <=> 3,5-Dehydroshikimate + NADPH + H+ (R12885, EC 1.1.1.25). Catalysed by 3-dehydroquinate dehydratase / shikimate dehydrogenase: 126669667, 126675175.
* Gallate => 1-O-Galloyl-beta-D-glucose. UDP-glucose + Gallate <=> UDP + 1-O-Galloyl-beta-D-glucose (R03297, EC 2.4.1.136). Catalysed by gallate 1-beta-glucosyltransferase: 126659613, 126661421.

Name of this pathway: Biosynthesis of various plant secondary metabolites - Mercurialis annua (annual mercury)
KEGG pathway mean00999
Class: Metabolism > Biosynthesis of other secondary metabolites
